Organism: Rattus norvegicus (translated from human by orthology)
Evidence: text mining, prediction, high-throughput screens or automatic expansion of pathway diagrams; not curated as such by hand

Text-mined or predicted regulation:
- Transcription factors without a cited paper, each regulates transcription of [this gene product]: Egr1, Foxa1, Tfap2c [PAZAR, DoRothEA confidence D]; Esr1 [JASPAR, PAZAR, DoRothEA confidence C]

Target: Insrr
Identifier: Q64716
Protein name: Insulin receptor-related protein